# Glycerolipid metabolism - Catellatospora sp. IY07-71
KEGG pathway cati00561
Organism: Catellatospora sp. IY07-71 (Prokaryotes > Bacteria > Actinomycetota > Catellatospora)
The steps and any description are KEGG's general ones. This genome's genes are matched to them by orthology.
Class: Metabolism > Lipid metabolism

Acylglycerol degradation (module M00098, partly present):
Step 1: Triacylglycerol => 1,2-Diacyl-sn-glycerol. Triacylglycerol + H2O <=> 1,2-Diacyl-sn-glycerol + Fatty acid (R02250, EC 3.1.1.3). Catalysed by triacylglycerol lipase: CS0771_34770.
Step 2: 1,2-Diacyl-sn-glycerol => 1-Acylglycerol. 1,2-Diacyl-sn-glycerol + H2O <=> 1-Acylglycerol + Fatty acid (R02687, EC 3.1.1.3). Catalysed by triacylglycerol lipase: CS0771_34770.
Step 3: 1-Acylglycerol => Glycerol. Reaction R01351. No gene is listed for this step.

Further reactions:
  1-Acyl-sn-glycerol 3-phosphate => Phosphatidate. Phosphatidate + CoA <=> 1-Acyl-sn-glycerol 3-phosphate + Acyl-CoA (R02241, EC 2.3.1.51). Catalysed by 1-acyl-sn-glycerol-3-phosphate acyltransferase: plsC_2 (CS0771_66040), plsC_3 (CS0771_74250), plsC_1 (CS0771_00790), CS0771_15380, CS0771_23110, CS0771_29280.
  1,2-Diacyl-sn-glycerol => Triacylglycerol. Triacylglycerol + CoA <=> 1,2-Diacyl-sn-glycerol + Acyl-CoA (R02251, EC 2.3.1.20). Catalysed by wax synthase / diacylglycerol O-acyltransferase: CS0771_38290.
  sn-Glycerol 3-phosphate => Glycerol. sn-Glycerol 3-phosphate + H2O <=> Glycerol + Orthophosphate (R00841, EC 3.1.3.21). Catalysed by glycerol-1-phosphatase: CS0771_37490.
  Glycerol => sn-Glycerol 3-phosphate. ATP + Glycerol <=> ADP + sn-Glycerol 3-phosphate (R00847, EC 2.7.1.30). Catalysed by glycerol kinase: glpK (CS0771_38730).
  1,2-Diacyl-sn-glycerol => Phosphatidate. ATP + 1,2-Diacyl-sn-glycerol <=> ADP + Phosphatidate (R02240, EC 2.7.1.107). Catalysed by diacylglycerol kinase (ATP): CS0771_67810.
  Digalactosyl-diacylglycerol => 1,2-Diacyl-3-beta-D-galactosyl-sn-glycerol. Digalactosyl-diacylglycerol + H2O <=> 1,2-Diacyl-3-beta-D-galactosyl-sn-glycerol + D-Galactose (R04470, EC 3.2.1.22). Catalysed by alpha-galactosidase: CS0771_42580, galA_1 (CS0771_59410), CS0771_63430, galA_2 (CS0771_66610).
  1,2-Diacyl-sn-glycerol => 1,2-Diacyl-3-alpha-D-glucosyl-sn-glycerol. UDP-glucose + 1,2-Diacyl-sn-glycerol <=> UDP + 1,2-Diacyl-3-alpha-D-glucosyl-sn-glycerol (R10850, EC 2.4.1.337). Catalysed by 1,2-diacylglycerol 3-alpha-glucosyltransferase: CS0771_18600.
  Glycerone => Glycerone phosphate. Phosphoenolpyruvate + Glycerone <=> Pyruvate + Glycerone phosphate (R01012, EC 2.7.1.121). Catalysed by phosphoenolpyruvate---glycerone phosphotransferase subunit DhaK: dhaK (CS0771_38690); phosphoenolpyruvate---glycerone phosphotransferase subunit DhaL: CS0771_38700; phosphoenolpyruvate---glycerone phosphotransferase subunit DhaM: CS0771_38680.
  D-Glyceraldehyde <=> D-Glycerate. D-Glyceraldehyde + NAD+ + H2O <=> D-Glycerate + NADH + H+ (R01752, EC 1.2.1.3). Catalysed by aldehyde dehydrogenase (NAD+): CS0771_75990, CS0771_18580.
  D-Glycerate => 2-Phospho-D-glycerate. D-Glycerate + ATP <=> 2-Phospho-D-glycerate + ADP (R08572, EC 2.7.1.165). Catalysed by glycerate 2-kinase: glxK (CS0771_74640).
